# Protein biosynthesis > organellar translation machinery > plastidial ribosome biogenesis > small ribosomal subunit proteome > component *(uS3c)

Organism: Solanum tuberosum
Source: MapMan bin assignment (Mercator4 v7, UniTato)

Genes assigned to this bin (1):
- Soltu.DM.01G010290

Identifier: 17.6.2.3.3
Parent bin: Protein biosynthesis > organellar translation machinery > plastidial ribosome biogenesis > small ribosomal subunit proteome
